Secondary metabolism > phenolics > flavonoid biosynthesis > isoflavonoids > isoflavone synthase
Fragaria vesca, MapMan bin assignment (PLAZA 5.0)

Identifier: 9.2.2.9.1
Parent bin: Secondary metabolism > phenolics > flavonoid biosynthesis > isoflavonoids

Genes assigned to this bin (6):
- FvH4_6g22820
- FvH4_3g34800
- FvH4_6g22840
- FvH4_7g16600
- FvH4_6g14450
- FvH4_5g35140
